Glycerol degradation via glycerol kinase pathway in Fictibacillus phosphorivorans

Class: Polyol metabolism. Proteins placed by automatic annotation (unreviewed entries).

Sub-pathway: sn-glycerol 3-phosphate from glycerol
Step 1 of 1: glycerol kinase (EC 2.7.1.30). Genes: glpK (AWM68_12505, A0A168CS25), glpK (ABE65_019980, A0A168WB49)
  glycerol + ATP = sn-glycerol 3-phosphate + ADP + H(+) [RHEA:21644]

Sub-pathway: glycerone phosphate from sn-glycerol 3-phosphate (anaerobic route)
Step 1 of 1: glycerol-3-phosphate dehydrogenase (EC 1.1.5.3). Genes: ABE65_019975 (A0A160IR75), AWM68_12510 (A0A165MYH5)
  a quinone + sn-glycerol 3-phosphate = dihydroxyacetone phosphate + a quinol [RHEA:18977]
